Predicted complex MICAL3-MICALL2-MIX23
Organism: Homo sapiens
Complex Portal accession: CPX-22962

Components:
- MIX23 (Protein MIX23, UniProt Q4VC31)
- MICAL3 ([F-actin]-monooxygenase MICAL3, UniProt Q7RTP6)
- MICALL2 (MICAL-like protein 2, UniProt Q8IY33)

hu.MAP: huMAP3_12965.1
Evidence: machine learning method evidence used in automatic assertion (ECO:0008004)